# Protein modification > phosphorylation > STE protein kinase superfamily > protein kinase (MAP4K)

Organism: Aegilops tauschii
Source: MapMan bin assignment (PLAZA 5.0)

Genes assigned to this bin (8):
- AET1Gv20473400
- AET2Gv20485100
- AET4Gv20885100
- AET5Gv20485300
- AET5Gv20912200
- AET6Gv20383600
- AET6Gv20872100
- AET7Gv20574400

Identifier: 18.4.2.3
Parent bin: Protein modification > phosphorylation > STE protein kinase superfamily
